Organism: Carica papaya
Source: MapMan bin assignment (PLAZA 5.0)

Subunit XPD (1):
Cpa.g.sc52.27

Subunit SSL1 (1):
Cpa.g.sc139.77

Subunit SSL2/XPB (1):
Cpa.g.sc180.13

Subunit TFB1 (1):
Cpa.g.sc181.12

Subunit TFB2 (1):
Cpa.g.sc27.58

Subunit TFB4 (1):
Cpa.g.sc36.54

Subunit TFB5 (1):
Cpa.g.sc29.74

MapMan bin: DNA damage response > nucleotide excision repair (NER) > multi-functional TFIIh complex > core module
Identifier: 14.6.3.2
Parent bin: DNA damage response > nucleotide excision repair (NER) > multi-functional TFIIh complex
Child terms with annotated genes: DNA damage response > nucleotide excision repair (NER) > multi-functional TFIIh complex > core module > subunit XPD (1); DNA damage response > nucleotide excision repair (NER) > multi-functional TFIIh complex > core module > subunit SSL1 (1); DNA damage response > nucleotide excision repair (NER) > multi-functional TFIIh complex > core module > subunit SSL2/XPB (1); DNA damage response > nucleotide excision repair (NER) > multi-functional TFIIh complex > core module > subunit TFB1 (1); DNA damage response > nucleotide excision repair (NER) > multi-functional TFIIh complex > core module > subunit TFB2 (1); DNA damage response > nucleotide excision repair (NER) > multi-functional TFIIh complex > core module > subunit TFB4 (1); DNA damage response > nucleotide excision repair (NER) > multi-functional TFIIh complex > core module > subunit TFB5 (1)
